Organism: Photobacterium ganghwense. Proteins placed by automatic annotation (unreviewed entries).

Sub-pathway: N(2)-acetyl-L-ornithine from L-glutamate
Step 1 of 4: amino-acid N-acetyltransferase (EC 2.3.1.1). Genes: argA (ABT57_00380, A0A0J1HJH7)
  L-glutamate + acetyl-CoA = N-acetyl-L-glutamate + CoA + H(+) [RHEA:24292]
Step 2 of 4: acetylglutamate kinase (EC 2.7.2.8). Genes: argB (ABT57_20735, A0A0J1H1F1)
  N-acetyl-L-glutamate + ATP = N-acetyl-L-glutamyl 5-phosphate + ADP [RHEA:14629]
Step 3 of 4: N-acetyl-gamma-glutamyl-phosphate reductase (EC 1.2.1.38). Genes: argC (ABT57_20740, A0A0J1JTN5)
  N-acetyl-L-glutamate 5-semialdehyde + phosphate + NADP(+) = N-acetyl-L-glutamyl 5-phosphate + NADPH + H(+) [RHEA:21588]
Step 4 of 4: acetylornithine transaminase (EC 2.6.1.11). Genes: argD (ABT57_20625, A0A0J1H198)
  N(2)-acetyl-L-ornithine + 2-oxoglutarate = N-acetyl-L-glutamate 5-semialdehyde + L-glutamate [RHEA:18049]

Sub-pathway: carbamoyl phosphate from bicarbonate
Step 1 of 1: carbamoyl-phosphate synthase (glutamine-hydrolyzing) (EC 6.3.5.5). Genes: carA (ABT57_17145, A0A0J1H7C2)
  hydrogencarbonate + L-glutamine + 2 ATP + H2O = carbamoyl phosphate + L-glutamate + 2 ADP + phosphate + 2 H(+) [RHEA:18633]
  L-glutamine + H2O = L-glutamate + NH4(+) [RHEA:15889]
Step 1 of 1: carbamoyl-phosphate synthase (glutamine-hydrolyzing) (EC 6.3.5.5); carbamoyl-phosphate synthase (ammonia) (EC 6.3.4.16). Genes: carB (ABT57_17150, A0A0J1H7F0)
  hydrogencarbonate + L-glutamine + 2 ATP + H2O = carbamoyl phosphate + L-glutamate + 2 ADP + phosphate + 2 H(+) [RHEA:18633]
  hydrogencarbonate + NH4(+) + 2 ATP = carbamoyl phosphate + 2 ADP + phosphate + 2 H(+) [RHEA:18029]

Sub-pathway: L-arginine from L-ornithine and carbamoyl phosphate
Step 2 of 3: argininosuccinate synthase (EC 6.3.4.5). Genes: argG (ABT57_20730, A0A0J1H1B6)
  L-citrulline + L-aspartate + ATP = 2-(N(omega)-L-arginino)succinate + AMP + diphosphate + H(+) [RHEA:10932]
Step 3 of 3: argininosuccinate lyase (EC 4.3.2.1). Genes: argH (ABT57_20725, A0A0J1H1H3)
  2-(N(omega)-L-arginino)succinate = fumarate + L-arginine [RHEA:24020]

Not placed at a step:
Other members. Genes: argR (ABT57_02720, A0A0J1HHR0), argR (ABT57_03085, A0A0J1HI06)

Pathway: L-arginine biosynthesis (amino-acid biosynthesis) in Photobacterium ganghwense.
